Terpenoid backbone biosynthesis - Terrisporobacter glycolicus
KEGG pathway tgc00900
Organism: Terrisporobacter glycolicus (Prokaryotes > Bacteria > Clostridia > Terrisporobacter)
Projected from a reference pathway through KEGG orthologs, so not all of it need apply to this organism.
Only part of this genome's gene assignments is listed here.
Class: Metabolism > Metabolism of terpenoids and polyketides

Terpenoids, also known as isoprenoids, are a large class of natural products consisting of isoprene (C5) units. There are two biosynthetic pathways, the mevalonate pathway and the non-mevalonate pathway or the MEP/DOXP pathway, for the terpenoid building blocks: isopentenyl diphosphate (IPP) and dimethylallyl diphosphate (DMAPP). The action of prenyltransferases then generates higher-order building blocks: geranyl diphosphate (GPP), farsenyl diphosphate (FPP), and geranylgeranyl diphosphate (GGPP), which are the precursors of monoterpenoids (C10), sesquiterpenoids (C15), and diterpenoids (C20), respectively. Condensation of these building blocks gives rise to the precursors of sterols (C30) and carotenoids (C40). The MEP/DOXP pathway is absent in higher animals and fungi, but in green plants the MEP/DOXP and mevalonate pathways co-exist in separate cellular compartments. The MEP/DOXP pathway, operating in the plastids, is responsible for the formation of essential oil monoterpenes and linalyl acetate, some sesquiterpenes, diterpenes, and carotenoids and phytol. The mevalonate pathway, operating in the cytosol, gives rise to triterpenes, sterols, and most sesquiterpenes.

C5 isoprenoid biosynthesis, non-mevalonate pathway (module M00096, partly present):
1. D-Glyceraldehyde 3-phosphate + Pyruvate <=> 1-Deoxy-D-xylulose 5-phosphate. Pyruvate + D-Glyceraldehyde 3-phosphate <=> 1-Deoxy-D-xylulose 5-phosphate + CO2 (R05636, EC 2.2.1.7). Catalysed by 1-deoxy-D-xylulose-5-phosphate synthase: L0P85_11815, dxs (L0P85_13130).
2. 1-Deoxy-D-xylulose 5-phosphate => 2-C-Methyl-D-erythritol 4-phosphate. 2-C-Methyl-D-erythritol 4-phosphate + NADP+ <=> 1-Deoxy-D-xylulose 5-phosphate + NADPH + H+ (R05688, EC 1.1.1.267). Catalysed by 1-deoxy-D-xylulose-5-phosphate reductoisomerase: L0P85_05855.
3. 2-C-Methyl-D-erythritol 4-phosphate => 4-(Cytidine 5'-diphospho)-2-C-methyl-D-erythritol. 2-C-Methyl-D-erythritol 4-phosphate + CTP <=> 4-(Cytidine 5'-diphospho)-2-C-methyl-D-erythritol + Diphosphate (R05633, EC 2.7.7.60). Catalysed by 2-C-methyl-D-erythritol 4-phosphate cytidylyltransferase: ispD (L0P85_18845).
4. 4-(Cytidine 5'-diphospho)-2-C-methyl-D-erythritol => 2-Phospho-4-(cytidine 5'-diphospho)-2-C-methyl-D-erythritol. 4-(Cytidine 5'-diphospho)-2-C-methyl-D-erythritol + ATP <=> 2-Phospho-4-(cytidine 5'-diphospho)-2-C-methyl-D-erythritol + ADP (R05634, EC 2.7.1.148). Catalysed by 4-diphosphocytidyl-2-C-methyl-D-erythritol kinase: ispE (L0P85_18025).
5. 2-Phospho-4-(cytidine 5'-diphospho)-2-C-methyl-D-erythritol => 2-C-Methyl-D-erythritol 2,4-cyclodiphosphate. 2-Phospho-4-(cytidine 5'-diphospho)-2-C-methyl-D-erythritol <=> 2-C-Methyl-D-erythritol 2,4-cyclodiphosphate + CMP (R05637, EC 4.6.1.12). Catalysed by 2-C-methyl-D-erythritol 2,4-cyclodiphosphate synthase: ispF (L0P85_18850).
6. 2-C-Methyl-D-erythritol 2,4-cyclodiphosphate => 1-Hydroxy-2-methyl-2-butenyl 4-diphosphate. 2-C-Methyl-D-erythritol 2,4-cyclodiphosphate + 2 Reduced ferredoxin <=> 1-Hydroxy-2-methyl-2-butenyl 4-diphosphate + H2O + 2 Oxidized ferredoxin (R08689, EC 1.17.7.1). Catalysed by (E)-4-hydroxy-3-methylbut-2-enyl-diphosphate synthase: ispG (L0P85_05865). Alternatively: 1-Hydroxy-2-methyl-2-butenyl 4-diphosphate + H2O + Oxidized flavodoxin <=> 2-C-Methyl-D-erythritol 2,4-cyclodiphosphate + Reduced flavodoxin (R10859, EC 1.17.7.3). Catalysed by (E)-4-hydroxy-3-methylbut-2-enyl-diphosphate synthase: ispG.
7. 1-Hydroxy-2-methyl-2-butenyl 4-diphosphate => Isopentenyl diphosphate. 1-Hydroxy-2-methyl-2-butenyl 4-diphosphate + 2 Reduced ferredoxin + 2 H+ <=> Isopentenyl diphosphate + 2 Oxidized ferredoxin + H2O (R05884, EC 1.17.7.4). Catalysed by 4-hydroxy-3-methylbut-2-en-1-yl diphosphate reductase: L0P85_09560.
8. Isopentenyl diphosphate <=> Dimethylallyl diphosphate. Reaction R01123.

C10-C20 isoprenoid biosynthesis, bacteria (module M00364, partly present):
1. Dimethylallyl diphosphate + Isopentenyl diphosphate => Geranyl diphosphate. Dimethylallyl diphosphate + Isopentenyl diphosphate <=> Diphosphate + Geranyl diphosphate (R01658, EC 2.5.1.1). Catalysed by geranylgeranyl diphosphate synthase, type II: L0P85_13140.
2. Geranyl diphosphate + Isopentenyl diphosphate => trans,trans-Farnesyl diphosphate. Geranyl diphosphate + Isopentenyl diphosphate <=> Diphosphate + trans,trans-Farnesyl diphosphate (R02003, EC 2.5.1.10). Catalysed by geranylgeranyl diphosphate synthase, type II: L0P85_13140.
3. trans,trans-Farnesyl diphosphate + Isopentenyl diphosphate => Geranylgeranyl diphosphate. trans,trans-Farnesyl diphosphate + Isopentenyl diphosphate <=> Diphosphate + Geranylgeranyl diphosphate (R02061, EC 2.5.1.29). Catalysed by geranylgeranyl diphosphate synthase, type II: L0P85_13140.

Further reactions:
  Acetyl-CoA <=> Acetoacetyl-CoA. 2 Acetyl-CoA <=> CoA + Acetoacetyl-CoA (R00238, EC 2.3.1.9). Catalysed by acetyl-CoA C-acetyltransferase: L0P85_15490.
  1-Hydroxy-2-methyl-2-butenyl 4-diphosphate => Dimethylallyl diphosphate. Dimethylallyl diphosphate + 2 Oxidized ferredoxin + H2O <=> 1-Hydroxy-2-methyl-2-butenyl 4-diphosphate + 2 Reduced ferredoxin + 2 H+ (R08210, EC 1.17.7.4). Catalysed by 4-hydroxy-3-methylbut-2-en-1-yl diphosphate reductase: L0P85_09560.
  trans,trans-Farnesyl diphosphate => di-trans,poly-cis-Undecaprenyl diphosphate. trans,trans-Farnesyl diphosphate + 8 Isopentenyl diphosphate <=> di-trans,poly-cis-Undecaprenyl diphosphate + 8 Diphosphate (R06447, EC 2.5.1.31). Catalysed by undecaprenyl diphosphate synthase: L0P85_05835, L0P85_09475.
